Nucleotide Salvage Pathway in Acinetobacter rudis DSM 24031
Subsystem of EMBL GEMs Acinetobacter rudis DSM 24031, a genome-scale metabolic model of Acinetobacter rudis DSM 24031. It holds 80 reactions and 46 genes.
The model file names no subsystems; reactions are grouped by the subsystem or pathway that their identifiers have in BiGG, VMH, KEGG or MetaCyc, so a group may be only a fragment of its pathway.

- AMP + ATP ⇌ 2 ADP in the cytosol. Adenylate kinase (EC 2.7.4.3), encoded by WP_016655278.1.
- AMP + GTP ⇌ ADP + GDP in the cytosol. Adentylate kinase (GTP) (EC 2.7.4.4), encoded by WP_016655278.1.
- ATP → CAMP + Diphosphate in the cytosol. Adenylate cyclase (EC 4.6.1.1), encoded by WP_040331234.1.
- CAMP + H2O → AMP + H+ in the cytosol. 3',5'-cyclic-nucleotide phosphodiesterase (EC 3.1.4.53), encoded by WP_016654723.1.
- ADPribose + H2O → AMP + 2 H+ + Alpha-D-Ribose 5-phosphate in the cytosol. ADPribose diphosphatase (EC 3.6.1.13), encoded by WP_016654724.1 or WP_016656275.1 or WP_016657372.1.
- 2 ATP + H+ → P1,P4-Bis(5'-adenosyl) tetraphosphate + Diphosphate in the cytosol. Ap4A synthetase (EC 2.7.7), no gene assigned.
- P1,P4-Bis(5'-adenosyl) tetraphosphate + H2O → 2 ADP + 2 H+ in the cytosol. Ap4A hydrolase (EC 3.6.1.41), encoded by WP_016654991.1.
- ATP + H+ + H2O → ITP + Ammonium in the cytosol. ATP amine hydrolysis (spontaneous) (EC 3.5.4.18), spontaneous (no gene).
- AMP + ITP ⇌ ADP + IDP in the cytosol. Adentylate kinase (ITP), encoded by WP_016655278.1.
- H2O + ITP → H+ + IDP + Phosphate in the cytosol. Nucleoside-triphosphatase (ITP) (EC 3.6.1.5), encoded by WP_016657498.1.
- H2O + ITP → H+ + IMP + Diphosphate in the cytosol. Nucleoside triphosphate pyrophosphorylase (itp) (EC 3.6.1.8), encoded by WP_016654939.1 or WP_040331435.1.
- H2O + IMP → Inosine + Phosphate in the cytosol. 5'-nucleotidase (IMP) (EC 3.1.3.5), encoded by WP_040331143.1.
- ATP + Inosine → ADP + H+ + IMP in the cytosol. Insosine kinase (EC 2.7.1.73), no gene assigned.
- Cytosine + H+ + H2O → Ammonium + Uracil in the cytosol. Cytosine deaminase (EC 3.5.4.1), encoded by WP_016656084.1.
- 5-Phospho-alpha-D-ribose 1-diphosphate + Uracil → Diphosphate + UMP in the cytosol. Uracil phosphoribosyltransferase (EC 2.4.2.9), encoded by WP_016657317.1.
- H2O + UMP → Phosphate + Uridine in the cytosol. 5'-nucleotidase (UMP) (EC 3.1.3.5), encoded by WP_016656438.1 or WP_040331143.1.
- ATP + UMP ⇌ ADP + UDP in the cytosol. UMP kinase (EC 2.7.4.4), encoded by WP_016656086.1 or WP_016656658.1.
- ATP + CMP ⇌ ADP + CDP in the cytosol. Cytidylate kinase (CMP) (EC 2.7.4.25), encoded by WP_016656086.1.
- ATP + CDP ⇌ ADP + CTP in the cytosol. Nucleoside-diphosphate kinase (ATP:CDP) (EC 2.7.4.6), encoded by WP_016655278.1 or WP_016657526.1.
- CTP + H2O → CDP + H+ + Phosphate in the cytosol. Nucleoside-triphosphatase (CTP) (EC 3.6.1.5), encoded by WP_016657498.1.
- CDP + Reduced thioredoxin → DCDP + H2O + Oxidized thioredoxin in the cytosol. Ribonucleoside-diphosphate reductase (CDP) (EC 1.17.4.1), encoded by WP_016655050.1 or WP_016657407.1 or (WP_016655206.1 and WP_016655209.1).
- ATP + DCMP ⇌ ADP + DCDP in the cytosol. Cytidylate kinase (dCMP) (EC 2.7.4.25), encoded by WP_016656086.1.
- ATP + DCDP ⇌ ADP + DCTP in the cytosol. Nucleoside-diphosphate kinase (ATP:dCDP) (EC 2.7.4.6), encoded by WP_016655278.1 or WP_016657526.1.
- DCTP + H+ + H2O → DUTP + Ammonium in the cytosol. DCTP deaminase (EC 3.5.4.13), encoded by WP_016657298.1.
- DUTP + H2O → DUMP + H+ + Diphosphate in the cytosol. DUTP diphosphatase (EC 3.6.1.23), encoded by WP_016655190.1 or WP_040331435.1.
- DUMP + H2O → Deoxyuridine + Phosphate in the cytosol. 5'-nucleotidase (dUMP) (EC 3.1.3.89), encoded by WP_016656438.1 or WP_040331143.1.
- ATP + Deoxyuridine → ADP + DUMP + H+ in the cytosol. Deoxyuridine kinase (ATP:Deoxyuridine) (EC 2.7.1.21), no gene assigned.
- DUMP + 5,10-Methylenetetrahydrofolate → 7,8-Dihydrofolate + DTMP in the cytosol. Thymidylate synthase (EC 2.1.1.45), encoded by WP_016655142.1 or WP_042111716.1.
- ATP + DTMP ⇌ ADP + DTDP in the cytosol. DTMP kinase (EC 2.7.4.9), encoded by WP_016655425.1.
- ATP + DTDP ⇌ ADP + DTTP in the cytosol. Nucleoside-diphosphate kinase (ATP:dTDP) (EC 2.7.4.6), encoded by WP_016655278.1 or WP_016657526.1.
- DTTP + H2O → DTMP + H+ + Diphosphate in the cytosol. Nucleoside triphosphate pyrophosphorylase (dttp) (EC 3.6.1.19), encoded by WP_040331435.1.
- DTMP + H2O → Phosphate + Thymidine in the cytosol. 5'-nucleotidase (dTMP) (EC 3.1.3.89), encoded by WP_016656438.1 or WP_040331143.1.
- ATP + DUMP ⇌ ADP + DUDP in the cytosol. Uridylate kinase (dUMP) (EC 2.7.4.9), encoded by WP_016655425.1 or WP_016656658.1.
- ATP + DUDP ⇌ ADP + DUTP in the cytosol. Nucleoside-diphosphate kinase (ATP:dUDP) (EC 2.7.4.6), encoded by WP_016655278.1 or WP_016657526.1.
- DCTP + H2O → DCMP + H+ + Diphosphate in the cytosol. Nucleoside triphosphate pyrophosphorylase (dctp) (EC 3.6.1.65), encoded by WP_040330971.1 or WP_040331435.1.
- DCMP + H2O → Deoxycytidine + Phosphate in the cytosol. 5'-nucleotidase (dCMP) (EC 3.1.3.89), encoded by WP_040331143.1.
- Deoxycytidine + H+ + H2O → Deoxyuridine + Ammonium in the cytosol. Deoxycytidine deaminase (EC 3.5.4.5), encoded by WP_016655482.1.
- CTP + H2O → CMP + H+ + Diphosphate in the cytosol. Nucleoside triphosphate pyrophosphorylase (ctp) (EC 3.6.1.8), encoded by WP_040330971.1 or WP_040331435.1.
- 2 GTP → 2 Diphosphate + Cyclic diguanosine monophosphate in the cytosol. Diguanylate cyclase, encoded by WP_016654638.1 or WP_016654757.1 or WP_016655039.1 or WP_016656661.1 or WP_016657722.1 or WP_051145783.1 or WP_081407230.1.
- GTP + H+ + H2O → Ammonium + XTP in the cytosol. GTP amine hydrolysis (spontaneous), spontaneous (no gene).
- H2O + XTP → H+ + Diphosphate + Xanthosine 5'-phosphate in the cytosol. Nucleoside triphosphate pyrophosphorylase (xtp) (EC 3.6.1.66), encoded by WP_016654939.1.
- H2O + Xanthosine 5'-phosphate → Phosphate + Xanthosine in the cytosol. 5'-nucleotidase (XMP) (EC 3.1.3.5), encoded by WP_040331143.1.
- GTP → 3',5'-Cyclic GMP + Diphosphate in the cytosol. Guanylate cyclase (EC 4.6.1.2), encoded by WP_040331234.1.
- 3',5'-Cyclic GMP + H2O → GMP + H+ in the cytosol. 3',5'-cyclic-nucleotide phosphodiesterase (EC 3.1.4.35), encoded by WP_016654723.1.
- ATP + GMP ⇌ ADP + GDP in the cytosol. Guanylate kinase (GMP:ATP) (EC 2.7.4.8), encoded by WP_016654793.1.
- GMP + H2O → Guanosine + Phosphate in the cytosol. 5'-nucleotidase (GMP) (EC 3.1.3.5), encoded by WP_040331143.1.
- ATP + Guanosine → ADP + GMP + H+ in the cytosol. Guanosine kinase (EC 2.7.1.73), no gene assigned.
- Guanine + H+ + H2O → Ammonium + Xanthine in the cytosol. Guanine deaminase (EC 3.5.4.3), encoded by WP_016654512.1.
- H2O + NAD+ + Xanthine → H+ + NADH + Urate in the cytosol. Xanthine dehydrogenase (EC 1.17.1.4), encoded by WP_016655550.1.
- 5-Phospho-alpha-D-ribose 1-diphosphate + Xanthine → Diphosphate + Xanthosine 5'-phosphate in the cytosol. Xanthine phosphoribosyltransferase (EC 2.4.2.8), encoded by WP_016654964.1.
- Guanine + 5-Phospho-alpha-D-ribose 1-diphosphate → GMP + Diphosphate in the cytosol. Guanine phosphoribosyltransferase (EC 2.4.2.8), encoded by WP_016654511.1.
- H2O + 5-Phosphoguanylyl(3->5)guanosine → 2 GMP + H+ in the cytosol. Linear diguanylate phosphodiesterase, no gene assigned.
- ATP + GDP ⇌ ADP + GTP in the cytosol. Nucleoside-diphosphate kinase (ATP:GDP) (EC 2.7.4.6), encoded by WP_016655278.1 or WP_016657526.1.
- ATP + UDP ⇌ ADP + UTP in the cytosol. Nucleoside-diphosphate kinase (ATP:UDP) (EC 2.7.4.6), encoded by WP_016655278.1 or WP_016657526.1.
- H2O + UTP → H+ + Diphosphate + UMP in the cytosol. Nucleoside triphosphate pyrophosphorylase (utp) (EC 3.6.1.8), encoded by WP_040331435.1.
- ATP + H+ + Nicotinate D-ribonucleotide ⇌ Deamino-NAD+ + Diphosphate in the cytosol. Nicotinate-nucleotide adenylyltransferase (EC 2.7.7.18), encoded by WP_016655405.1.
- DIMP + H2O → Deoxyinosine + Phosphate in the cytosol. 5'-nucleotidase (dIMP), encoded by WP_040331143.1.
- Deoxyinosine + Phosphate ⇌ 2-Deoxy-D-ribose 1-phosphate + Hypoxanthine in the cytosol. Purine-nucleoside phosphorylase (Deoxyinosine) (EC 2.4.2.4), no gene assigned.
- Hypoxanthine + 5-Phospho-alpha-D-ribose 1-diphosphate → IMP + Diphosphate in the cytosol. Hypoxanthine phosphoribosyltransferase (Hypoxanthine) (EC 2.4.2.8), encoded by WP_016654511.1.
- CMP + H2O → Cytidine + Phosphate in the cytosol. 5'-nucleotidase (CMP) (EC 3.1.3.91), encoded by WP_040331143.1.
- Cytidine + H+ + H2O → Ammonium + Uridine in the cytosol. Cytidine deaminase (EC 3.5.4.5), encoded by WP_016655482.1.
- AMP + H2O → Adenosine + Phosphate in the cytosol. 5'-nucleotidase (AMP) (EC 3.1.3.5), encoded by WP_040331143.1.
- Adenosine + H+ + H2O → Inosine + Ammonium in the cytosol. Adenosine deaminase (EC 3.5.4.4), encoded by WP_016655599.1.
- Adenosine + ATP → ADP + AMP + H+ in the cytosol. Adenosine kinase (EC 2.7.1.74), encoded by WP_016655278.1 or WP_016656313.1.
- GTP + H2O → GDP + H+ + Phosphate in the cytosol. Nucleoside-triphosphatase (GTP) (EC 3.6.5.6), encoded by WP_016657498.1.
- GTP + H2O → GMP + H+ + Diphosphate in the cytosol. Nucleoside triphosphate pyrophosphorylase (gtp) (EC 3.6.1.8), encoded by WP_016656908.1 or WP_040331435.1.
- ATP + H2O → AMP + H+ + Diphosphate in the cytosol. Nucleoside triphosphate pyrophosphorylase (atp) (EC 3.6.1.8), encoded by WP_040331435.1.
- ADP + Reduced thioredoxin → DADP + H2O + Oxidized thioredoxin in the cytosol. Ribonucleoside-diphosphate reductase (ADP) (EC 1.17.4.1), encoded by WP_016655050.1 or WP_016657407.1 or (WP_016655206.1 and WP_016655209.1).
- ATP + DAMP ⇌ ADP + DADP in the cytosol. Deoxyadenylate kinase (EC 2.7.4.3), encoded by WP_016655278.1 or WP_016655440.1.
- ATP + DADP ⇌ ADP + DATP in the cytosol. Nucleoside-diphosphate kinase (ATP:dADP) (EC 2.7.4.6), encoded by WP_016655278.1 or WP_016657526.1.
- DATP + H2O → DAMP + H+ + Diphosphate in the cytosol. Nucleoside triphosphate pyrophosphorylase (datp) (EC 3.6.1.19), encoded by WP_040331435.1.
- DAMP + H2O → Deoxyadenosine + Phosphate in the cytosol. 5'-nucleotidase (dAMP) (EC 3.1.3.89), encoded by WP_040331143.1.
- Deoxyadenosine + H+ + H2O → Deoxyinosine + Ammonium in the cytosol. Deoxyadenosine deaminase (EC 3.5.4.4), encoded by WP_016655599.1.
- GDP + Reduced thioredoxin → DGDP + H2O + Oxidized thioredoxin in the cytosol. Ribonucleoside-diphosphate reductase (GDP) (EC 1.17.4.1), encoded by WP_016655050.1 or WP_016657407.1 or (WP_016655206.1 and WP_016655209.1).
- ATP + DGMP ⇌ ADP + DGDP in the cytosol. Deoxyguanylate kinase (dGMP:ATP) (EC 2.7.4.8), encoded by WP_016654793.1.
- ATP + DGDP ⇌ ADP + DGTP in the cytosol. Nucleoside-diphosphate kinase (ATP:dGDP) (EC 2.7.4.6), encoded by WP_016655278.1 or WP_016657526.1.
- DGTP + H2O → DGMP + H+ + Diphosphate in the cytosol. Nucleoside triphosphate pyrophosphorylase (dgtp) (EC 3.6.1.19), encoded by WP_016656908.1 or WP_040331435.1.
- DGMP + H2O → Deoxyguanosine + Phosphate in the cytosol. 5'-nucleotidase (dGMP) (EC 3.1.3.89), encoded by WP_040331143.1.
- DGTP + H2O → Deoxyguanosine + Inorganic triphosphate in the cytosol. Nucleoside triphosphate tripolyhydrolase (EC 3.1.5.1), encoded by WP_016655399.1.
- Reduced thioredoxin + UDP → DUDP + H2O + Oxidized thioredoxin in the cytosol. Ribonucleoside-diphosphate reductase (UDP) (EC 1.17.4.1), encoded by WP_016655050.1 or WP_016657407.1 or (WP_016655206.1 and WP_016655209.1).

Genes: WP_016655599.1, WP_016655278.1, WP_040331234.1, WP_016656313.1, WP_016654724.1, WP_016656275.1, WP_016657372.1, WP_016654991.1, WP_016656084.1, WP_016655482.1, WP_016656086.1, WP_016655440.1, WP_016657298.1, WP_016654793.1, WP_016654638.1, WP_016654757.1, WP_016655039.1, WP_016656661.1, WP_016657722.1, WP_051145783.1, WP_081407230.1, WP_016655425.1, WP_016655190.1, WP_040331435.1, WP_016654512.1, WP_016654511.1, WP_016657526.1, WP_016655405.1, WP_016656438.1, WP_040331143.1, WP_016657498.1, WP_016656908.1, WP_016654939.1, WP_040330971.1, WP_016655399.1, WP_016654723.1, WP_016655050.1, WP_016657407.1, WP_016655206.1, WP_016655209.1, WP_016655142.1, WP_042111716.1, WP_016656658.1, WP_016657317.1, WP_016655550.1, WP_016654964.1